Organism: Triticum aestivum
Source: MapMan bin assignment (PLAZA 5.0)

Genes assigned to this bin (3):
- LOC123103310 (protein SMG7)
- LOC123111500 (protein SMG7)
- LOC123120719 (protein SMG7)

MapMan bin: Protein biosynthesis > mRNA quality control > NMD Nonsense-Mediated Decay > effector protein (SMG7)
Identifier: 17.3.2.6
Parent bin: Protein biosynthesis > mRNA quality control > NMD Nonsense-Mediated Decay
